Fatty acid beta-oxidation in Prauserella sediminis

Class: Lipid metabolism. Proteins placed by automatic annotation (unreviewed entries).

Member: 3-hydroxyacyl-CoA dehydrogenase (EC 1.1.1.35). Genes: FB384_003882 (A0A839XQB7), FB384_002887 (A0A839XTT9)
  a (3S)-3-hydroxyacyl-CoA + NAD(+) = a 3-oxoacyl-CoA + NADH + H(+) [RHEA:22432]
Other members. Genes: FB384_004068 (A0A839XQZ0), FB384_003755 (A0A839XTR2)
